A KEGG organism pathway
Organism: Magnolia sinica (Eukaryotes > Plants > other Core angiosperms > Magnolia family)
The steps and any description are KEGG's general ones. This genome's genes are matched to them by orthology.

## Reactions
Cadaverine => 5-Aminopentanal. Cadaverine + H2O + Oxygen <=> 5-Aminopentanal + Ammonia + Hydrogen peroxide (R06740, EC 1.4.3.21). Catalysed by primary-amine oxidase: 131239802, 131232787, 131234036.
Phenylpyruvate => Phenyllactate. Phenyllactate + NAD+ <=> Phenylpyruvate + NADH + H+ (R01370, EC 1.1.1.237). Catalysed by hydroxyphenylpyruvate reductase: 131249106.
Phenylpyruvate => Phenyllactate. Phenyllactate + NADP+ <=> Phenylpyruvate + NADPH + H+ (R01371, EC 1.1.1.237). Catalysed by hydroxyphenylpyruvate reductase: 131249106.
L-Phenylalanine <=> Phenylpyruvate. L-Phenylalanine + 2-Oxoglutarate <=> Phenylpyruvate + L-Glutamate (R00694, EC 2.6.1.1, 2.6.1.5, 2.6.1.9). Catalysed by aspartate aminotransferase, chloroplastic: 131257016; tyrosine aminotransferase: 131241143, 131245251, 131245252, 131245253; histidinol-phosphate aminotransferase: 131234788; aspartate aminotransferase, cytoplasmic: 131256952; aspartate aminotransferase, mitochondrial: 131240976; bifunctional aspartate aminotransferase and glutamate/aspartate-prephenate aminotransferase: 131232763.
N-Methylputrescine => 1-Methylpyrrolinium. N-Methylputrescine + Oxygen + H+ <=> 1-Methylpyrrolinium + Hydrogen peroxide + Ammonia (R04027, EC 1.4.3.21). Catalysed by primary-amine oxidase: 131239802, 131232787, 131234036.
Tropinone => Tropine. Tropine + NADP+ <=> Tropinone + NADPH + H+ (R02832, EC 1.1.1.206). Catalysed by tropinone reductase I: 131255490, 131258208, 131258209, 131242876, 131242925, 131242941, 131242952, 131242961, 131242979, 131243820.

## Other genes on the map
131223907: chalcone synthase 2-like [K00660; EC 2.3.1.74]
131223908: chalcone synthase 2-like [K00660; EC 2.3.1.74]
131253054: chalcone synthase 2-like [K00660; EC 2.3.1.74]
131253062: chalcone synthase 2-like [K00660; EC 2.3.1.74]
131253070: chalcone synthase 2-like [K00660; EC 2.3.1.74]
131240656: chalcone synthase 1 [K00660; EC 2.3.1.74]
131245716: chalcone synthase 1-like [K00660; EC 2.3.1.74]
131246567: chalcone synthase 2-like [K00660; EC 2.3.1.74]
131246568: chalcone synthase 2-like [K00660; EC 2.3.1.74]
131246573: chalcone synthase 2-like [K00660; EC 2.3.1.74]
131246583: chalcone synthase 3-like [K00660; EC 2.3.1.74]
131246586: chalcone synthase 2 [K00660; EC 2.3.1.74]
131246587: chalcone synthase 2-like isoform X1 [K00660; EC 2.3.1.74]

This pathway is Tropane, piperidine and pyridine alkaloid biosynthesis - Magnolia sinica.
KEGG pathway msin00960
Class: Metabolism > Biosynthesis of other secondary metabolites
